Pathway: Base excision repair - Flavobacterium psychrophilum CSF259-93
KEGG pathway fpc03410
Organism: Flavobacterium psychrophilum CSF259-93 (Prokaryotes > Bacteria > Bacteroidota > Flavobacterium)
Derived from the reference map by orthology, which does not show that the pathway is active here.
Class: Genetic Information Processing > Replication and repair

Genes
* FPSM_02015: Endonuclease III [K10773; EC 3.2.2.-, 4.2.99.18]
* FPSM_01439: Uracil-DNA glycosylase [K03648; EC 3.2.2.27]
* FPSM_01143: A/G-specific adenine DNA glycosylase [K03575; EC 3.2.2.31]
* FPSM_02482: DNA-3-methyladenine glycosylase [K01246; EC 3.2.2.20]
* FPSM_00065: Exodeoxyribonuclease III [K01142; EC 3.1.11.2]
* FPSM_00326: DNA polymerase I [K02335; EC 2.7.7.7]
* FPSM_01497: Single-stranded-DNA-specific exonuclease recJ [K07462; EC 3.1.-.-]
* FPSM_00952: NAD-dependent DNA ligase [K01972; EC 6.5.1.2]
